Arginine biosynthesis - Geothrix sp. PMB-07
KEGG pathway gep00220
Organism: Geothrix sp. PMB-07 (Prokaryotes > Bacteria > Acidobacteriota > Geothrix)
The steps and any description are KEGG's general ones. This genome's genes are matched to them by orthology.
Class: Metabolism > Amino acid metabolism

## Arginine biosynthesis, ornithine => arginine (module M00844, complete in this genome)
(1) Carbamoyl phosphate + L-Ornithine => L-Citrulline. Carbamoyl phosphate + L-Ornithine <=> Orthophosphate + L-Citrulline (R01398, EC 2.1.3.3). Catalysed by ornithine carbamoyltransferase: argF (Q9293_01625).
(2) L-Citrulline + L-Aspartate => N-(L-Arginino)succinate. ATP + L-Citrulline + L-Aspartate <=> AMP + Diphosphate + N-(L-Arginino)succinate (R01954, EC 6.3.4.5). Catalysed by argininosuccinate synthase: argG (Q9293_17140).
(3) N-(L-Arginino)succinate => L-Arginine + Fumarate. N-(L-Arginino)succinate <=> Fumarate + L-Arginine (R01086, EC 4.3.2.1). Catalysed by argininosuccinate lyase: argH (Q9293_17135).

## Arginine biosynthesis, glutamate => acetylcitrulline => arginine (module M00845, partly present)
(1) L-Glutamate => N-Acetyl-L-glutamate. Reaction R00259. No gene is listed for this step.
(2) N-Acetyl-L-glutamate => N-Acetyl-L-glutamate 5-phosphate. ATP + N-Acetyl-L-glutamate <=> ADP + N-Acetyl-L-glutamate 5-phosphate (R02649, EC 2.7.2.8). Catalysed by acetylglutamate kinase: argB (Q9293_17125).
(3) N-Acetyl-L-glutamate 5-phosphate => N-Acetyl-L-glutamate 5-semialdehyde. N-Acetyl-L-glutamate 5-semialdehyde + Orthophosphate + NADP+ <=> N-Acetyl-L-glutamate 5-phosphate + NADPH + H+ (R03443, EC 1.2.1.38). Catalysed by N-acetyl-gamma-glutamyl-phosphate reductase: argC (Q9293_17150).
(4) N-Acetyl-L-glutamate 5-semialdehyde => N-Acetylornithine. N-Acetylornithine + 2-Oxoglutarate <=> N-Acetyl-L-glutamate 5-semialdehyde + L-Glutamate (R02283, EC 2.6.1.11). Catalysed by acetylornithine/N-succinyldiaminopimelate aminotransferase: Q9293_17115.
(5) N-Acetylornithine + Carbamoyl phosphate => N-Acetyl-L-citrulline. Reaction R07245. No gene is listed for this step.
(6) N-Acetyl-L-citrulline => L-Citrulline. N-Acetyl-L-citrulline + H2O <=> Acetate + L-Citrulline (R09107, EC 3.5.1.16). Catalysed by acetylornithine deacetylase: Q9293_17130.
(7) L-Citrulline + L-Aspartate => N-(L-Arginino)succinate. Reaction R01954 (argG), as in step 2 of module M00844.
(8) N-(L-Arginino)succinate => L-Arginine + Fumarate. Reaction R01086 (argH), as in step 3 of module M00844.

## Ornithine-ammonia cycle (module M00978, partly present)
(1) Ammonia => L-Glutamine. ATP + L-Glutamate + Ammonia <=> ADP + Orthophosphate + L-Glutamine (R00253, EC 6.3.1.2). Catalysed by glutamine synthetase: Q9293_05685, Q9293_13925, Q9293_17465.
(2) L-Glutamine => Carbamoyl phosphate. 2 ATP + L-Glutamine + HCO3- + H2O <=> 2 ADP + Orthophosphate + L-Glutamate + Carbamoyl phosphate (R00575, EC 6.3.5.5). Catalysed by carbamoyl-phosphate synthase large subunit: Q9293_05650, carB (Q9293_11815); carbamoyl-phosphate synthase small subunit: carA (Q9293_11820).
(3) Carbamoyl phosphate => L-Citrulline. Reaction R01398 (argF), as in step 1 of module M00844.
(4) L-Citrulline => N-(L-Arginino)succinate. Reaction R01954 (argG), as in step 2 of module M00844.
(5) N-(L-Arginino)succinate => L-Arginine. Reaction R01086 (argH), as in step 3 of module M00844.
(6) L-Arginine => CO2 + Ammonia. Reaction R13308. No gene is listed for this step.

## Further reactions
N-Acetylornithine => L-Ornithine. N-Acetylornithine + H2O <=> Acetate + L-Ornithine (R00669, EC 3.5.1.16). Catalysed by acetylornithine deacetylase: Q9293_17130.
L-Glutamate <=> Ammonia. L-Glutamate + NAD+ + H2O <=> 2-Oxoglutarate + Ammonia + NADH + H+ (R00243, EC 1.4.1.3). Catalysed by glutamate dehydrogenase (NAD(P)+): Q9293_17050.
Ammonia <=> Carbamoyl phosphate. ATP + Ammonia + HCO3- <=> ADP + Carbamoyl phosphate + H2O (R00150, EC 2.7.2.2). Catalysed by carbamate kinase: Q9293_11365.
L-Glutamate <=> Ammonia. L-Glutamate + NADP+ + H2O <=> 2-Oxoglutarate + Ammonia + NADPH + H+ (R00248, EC 1.4.1.3, 1.4.1.4). Catalysed by glutamate dehydrogenase (NAD(P)+): Q9293_17050; glutamate dehydrogenase (NADP+): gdhA (Q9293_00705).
L-Arginine <=> L-Citrulline. L-Arginine + H2O <=> L-Citrulline + Ammonia (R00552, EC 3.5.3.6). Catalysed by arginine deiminase: Q9293_03395.
L-Glutamine => Ammonia. L-Glutamine + H2O <=> L-Glutamate + Ammonia (R00256, EC 3.5.1.2, 6.3.5.5). Catalysed by glutaminase: Q9293_03035; carbamoyl-phosphate synthase large subunit: Q9293_05650, carB; carbamoyl-phosphate synthase small subunit: carA; phosphoribosylformylglycinamidine synthase subunit PurQ / glutaminase: purQ (Q9293_05505).
2-Oxoglutarate => L-Glutamate. L-Alanine + 2-Oxoglutarate <=> Pyruvate + L-Glutamate (R00258, EC 2.6.1.2). Catalysed by alanine-synthesizing transaminase: Q9293_04415.
2-Oxoglutarate => L-Glutamate. L-Aspartate + 2-Oxoglutarate <=> Oxaloacetate + L-Glutamate (R00355, EC 2.6.1.1). Catalysed by aspartate aminotransferase: Q9293_12525.

## Compounds on the reference map, across all species
CO2; Ammonia; L-Glutamate; 2-Oxoglutarate; L-Aspartate; L-Arginine; L-Glutamine; L-Ornithine; Urea; Fumarate; Carbamoyl phosphate; L-Citrulline; N-Acetylornithine; N-Acetyl-L-glutamate; Urea-1-carboxylate; N-Acetyl-L-glutamate 5-semialdehyde; N-(L-Arginino)succinate; N-Acetyl-L-glutamate 5-phosphate; N-Acetyl-L-citrulline; LysW-L-glutamate; LysW-L-glutamyl 5-phosphate; LysW-L-glutamate 5-semialdehyde; LysW-L-ornithine

## Modules complete in this genome
Arginine biosynthesis, ornithine => arginine (M00844)

## Related pathways
Citrate cycle (TCA cycle); Pyrimidine metabolism; Alanine, aspartate and glutamate metabolism; Arginine and proline metabolism; D-Amino acid metabolism; Nitrogen metabolism
